# Cell cycle organisation > cytokinesis > phragmoplast microtubule organization > protein kinase (RUK)

Organism: Eucalyptus grandis
Source: MapMan bin assignment (PLAZA 5.0)

Genes assigned to this bin (1):
- LOC104414988 (serine/threonine-protein kinase RUNKEL)

Identifier: 13.4.3.3
Parent bin: Cell cycle organisation > cytokinesis > phragmoplast microtubule organization
